EMBL GEMs Terribacillus halophilus T h1, a genome-scale metabolic model of Terribacillus halophilus T h1: subsystems with one or two reactions
The model file names no subsystems; reactions are grouped by the subsystem or pathway that their identifiers have in BiGG, VMH, KEGG or MetaCyc, so a group may be only a fragment of its pathway.

1 2 Propanediol Catabolism
1. R Propane 1 2 diol dehydratase
   (R)-Propane-1,2-diol → H2O + Propanal  (cytosol)
2. Methylmalonate-semialdehyde dehydrogenase (propanol), EC 1.2.1.87
   CoA + NAD+ + Propanal ⇌ H+ + NADH + Propanoyl-CoA  (cytosol)

Ubiquinone and other terpenoid-quinone biosynthesis
1. 2 succinyl 6 hydroxy 2 4 cyclohexadiene 1 carboxylate synthase, EC 2.2.1.9, 2.5.1.64, 4.1.1.71
   2-Oxoglutarate + H+ + Isochorismate → 2-Succinyl-6-hydroxy-2,4-cyclohexadiene-1-carboxylate + CO2 + Pyruvate  (cytosol)
   Genes: WP_077307919.1

Fatty Acid Degradation
1. Acyl-CoA dehydrogenase (butanoyl-CoA), EC 1.3.99.2
   Crotonoyl-CoA + H+ + NADH → Butanoyl-CoA + NAD+  (cytosol)
   Genes: WP_077307781.1 or WP_077309752.1
2. Acyl-CoA dehydrogenase (hexanoyl-CoA), EC 1.3.1.44
   H+ + Trans-Hex-2-enoyl-CoA + NADH → Hexanoyl-CoA (n-C6:0CoA) + NAD+  (cytosol)
   Genes: WP_077309752.1

Vitamins & Cofactor Biosynthesis
1. [acyl-carrier-protein] phosphodiesterase, EC 3.1.4.14
   Acyl carrier protein + H2O → Apoprotein + H+ + Pantetheine 4'-phosphate  (cytosol)
   Genes: WP_077304935.1

Propanoate metabolism
1. Acetyl-CoA synthase (propionate), EC 6.2.1.17
   ATP + CoA + Propionate (n-C3:0) → AMP + Propanoyl-CoA + Diphosphate  (cytosol)
   Genes: WP_077305926.1

Pyruvate Met
1. Acylphosphatase (2), EC 3.6.1.7
   Acetyl phosphate + H2O → Acetate + H+ + Phosphate  (cytosol)
   Genes: WP_077310602.1

Nucleotides
1. Adenylate kinase (d form)
   DAMP + DATP ⇌ 2 DADP  (cytosol)
   Genes: WP_077304157.1

Purine metabolism (De novo)
1. Phosphoribosylaminoimidazole carboxylase  ATP dependent
   5-amino-1-(5-phospho-D-ribosyl)imidazole + ATP + CO2 + H2O → 5-amino-1-(5-phospho-D-ribosyl)imidazole-4-carboxylate + ADP + 2 H+ + Phosphate  (cytosol)
   Genes: WP_077304762.1 and WP_077305839.1

Stickland Reaction
1. D-alanine transaminase, EC 2.6.1.21
   2-Oxoglutarate + D-Alanine ⇌ D-Glutamate + Pyruvate  (cytosol)
   Genes: WP_077310425.1

Redox Metabolism
1. Aldehyde dehydrogenase  formaldehyde  NAD, EC 1.2.1.46
   Formaldehyde + H2O + NAD+ → Formate + 2 H+ + NADH  (cytosol)
   Genes: WP_077304506.1 or WP_077306717.1

Sulfur metabolism
1. FMNH2 dependent monooxygenase
   Reduced FMN + O2 + Taurine → Aminoacetaldehyde + FMN + H+ + H2O + Sulfite  (cytosol)
   Genes: WP_077306895.1
2. Aminoacetaldehyde oxidation
   Aminoacetaldehyde + H2O + NAD+ → Glycine + 2 H+ + NADH  (cytosol)

Phenylalanine, tyrosine and tryptophan biosynthesis
1. Anthranilate synthase 2, EC 4.1.3.27
   Chorismate + Ammonium → Anthranilate + H+ + H2O + Pyruvate  (cytosol)
   Genes: WP_077306942.1 and WP_077310536.1

Glycine, serine and threonine metabolism
1. Betaine-aldehyde dehydrogenase, EC 1.2.1.8
   Betaine aldehyde + H2O + NAD+ → Glycine betaine + 2 H+ + NADH  (cytosol)
   Genes: WP_077306264.1 or WP_077308205.1
2. Glycine-cleavage complex, EC 1.4.4.2
   Glycine + H+ + Lipoylprotein → CO2 + S Aminomethyldihydrolipoylprotein  (cytosol)
   Genes: WP_077308712.1 and WP_077308714.1

Alternate Carbon and Nitrogen source, Amines and Polyamines Metabolism
1. Betaine-aldehyde dehydrogenase, EC 1.2.1.8
   Betaine aldehyde + H2O + NADP+ → Glycine betaine + 2 H+ + NADPH  (cytosol)
   Genes: WP_077308205.1

Aromatic Compound degradation
1. Benzaldehyde dehydrogenase, EC 1.2.1.29
   H2O + NAD+ + Benzaldehyde → 2 H+ + NADH + Benzoate  (cytosol)
   Genes: WP_077305515.1 or WP_077305528.1
2. VNDH 2, EC 1.2.1.64
   H2O + NAD+ + 4-Hydroxybenzaldehyde → 4-Hydroxybenzoate + 2 H+ + NADH  (cytosol)
   Genes: WP_077305528.1

Other Amino Acid Metabolism
1. Choline dehydrogenase, EC 1.1.1.1
   Choline + NAD+ → Betaine aldehyde + H+ + NADH  (cytosol)
   Genes: WP_077306266.1
2. D amino acid oxidase, EC 1.4.3.3
   D-Alanine + H2O + O2 → Hydrogen peroxide + Ammonium + Pyruvate  (cytosol)
   Genes: WP_077305635.1

Secondary transporters
1. 2-dehydro-3-deoxy-D-gluconate transport via proton symport, reversible
   2-Dehydro-3-deoxy-D-gluconate [extracellular space] + H+ [extracellular space] ⇌ 2-Dehydro-3-deoxy-D-gluconate [cytosol] + H+ [cytosol]
   Genes: WP_077306237.1
2. D sorbitol transport in via proton symport
   H+ [extracellular space] + D-Sorbitol [extracellular space] → H+ [cytosol] + D-Sorbitol [cytosol]

Folate biosynthesis
1. Dihydroneopterin aldolase
   Dihydroneopterin → Glycolaldehyde + 2 Amino 4 hydroxy 6 hydroxymethyl 7 8 dihydropteridine  (cytosol)
   Genes: WP_077303769.1
2. Dihydropteroate synthase
   4-Aminobenzoate + 2 Amino 4 hydroxy 6 hydroxymethyl 7 8 dihydropteridine → Dihydropteroate + H2O  (cytosol)
   Genes: WP_077303927.1

Riboflavin metabolism
1. GTP cyclohydrolase II
   GTP + 3 H2O → Formate + 2 H+ + Diphosphate + 2 5 Diamino 6 hydroxy 4 5 phosphoribosylamino pyrimidine  (cytosol)
   Genes: WP_077305138.1 or WP_077305250.1
2. Diaminohydroxyphosphoribosylaminopyrimidine deaminase
   H+ + H2O + 2 5 Diamino 6 hydroxy 4 5 phosphoribosylamino pyrimidine → 5-Amino-6-(5'-phosphoribosylamino)uracil + Ammonium  (cytosol)
   Genes: WP_077305135.1

Energy Metabolism
1. Quinon:iron(III) oxidoreductase
   2 Fe3+ [extracellular space] + Ubiquinol [cytosol] → 2 Fe2+ [extracellular space] + 2 H+ [extracellular space] + Ubiquinone [cytosol]

One carbon pool by folate
1. Glycine cleavage complex, EC 2.1.2.10
   5,6,7,8-Tetrahydrofolate + S Aminomethyldihydrolipoylprotein → 5,10-Methylenetetrahydrofolate + Ammonium + Dihydrolipolprotein  (cytosol)
   Genes: WP_077308710.1 or (WP_077307809.1 and WP_077308710.1)

Central Metabolism
1. Gamma-hydroxybutyrate dehydrogenase (NADPH), EC 1.1.1.-, 1.1.1.
   H+ + NADPH + Succinic semialdehyde ⇌ Gamma-hydroxybutyrate + NADP+  (cytosol)
   Genes: WP_077306890.1
2. Inositol 2-dehydrogenase, EC 1.1.1.18
   Myo-Inositol + NAD+ → H+ + NADH + 2-Inosose  (cytosol)
   Genes: WP_077307470.1

Glyoxylate Metabolism
1. Glycerate kinase, EC 2.7.1.31
   ATP + (R)-Glycerate → 3-Phospho-D-glycerate + ADP + H+  (cytosol)
   Genes: WP_077306428.1
2. Glycolate dehydrogenase (NAD), EC 1.1.1.79
   Glyoxylate + H+ + NADH → Glycolate + NAD+  (cytosol)
   Genes: WP_077306890.1

Glutathione metabolism
1. Glutathione peridoxase, EC 1.11.1.9
   2 Reduced glutathione + Hydrogen peroxide → Oxidized glutathione + 2 H2O  (cytosol)
   Genes: WP_077305242.1

Channel-type facilitator
1. Potassium transport out via proton antiport
   Potassium [cytosol] + H+ [extracellular space] → H+ [cytosol] + Potassium [extracellular space]
   Genes: WP_077308512.1 or WP_077308514.1 or WP_077308518.1 or WP_077308521.1 or WP_077308523.1 or WP_077310613.1
2. Nitrite transport, extracellular
   Nitrite [cytosol] → Nitrite [extracellular space]

Wood Ljungadhl Pathway
1. 5,10-methylenetetrahydrofolate reductase (Ferredoxin) Electron bifurcating
   H+ + 5,10-Methylenetetrahydrofolate + 2 NADH + Ferredoxin (oxidized form 4:2) ⇌ 5-Methyltetrahydrofolate + 2 NAD+ + Ferredoxin (reduced form 4:2)  (cytosol)

Nicotinate and nicotinamide metabolism
1. NAPRTase, EC 2.4.2.11
   H+ + Nicotinate + 5-Phospho-alpha-D-ribose 1-diphosphate → Nicotinate D-ribonucleotide + Diphosphate  (cytosol)
   Genes: WP_077305577.1

Biomass and maintenance functions
1. Nucleoside-triphosphatase (ATP), EC 3.6.4.9
   ATP + H2O → ADP + H+ + Phosphate  (cytosol)
   Genes: WP_077303778.1 or WP_077308565.1 or WP_077309674.1
2. ATP maintenance requirement, EC 3.6.1.15, 3.6.1.3, 3.6.1.5
   ATP + H2O → ADP + H+ + Phosphate  (cytosol)
   Genes: none (spontaneous)

Nitrite metabolism
1. NTRARz
   Nitrate + Reduced thioredoxin → H2O + Nitrite + Oxidized thioredoxin  (cytosol)
   Genes: WP_077310629.1

Arabinogalactan biosynthesis
1. Rhamnosyltransferase (LPS O16 antigen biosynthesis)
   DTDP-L-rhamnose + Undecaprenyl diphospho N-acetyl-glucosamine → DTDP + H+ + Rhamanosyl-N-acetylglucosamyl-undecaprenyl diphosphate  (cytosol)

Respiration
1. Polyphosphate kinase
   ATP + Diphosphate → ADP + Inorganic triphosphate  (cytosol)
   Genes: WP_077310550.1

ATP-driven transport
1. Raffinose transport via ABC system (import)
   ATP [cytosol] + H2O [cytosol] + Raffinose [extracellular space] → ADP [cytosol] + H+ [cytosol] + Phosphate [cytosol] + Raffinose [cytosol]

Raffinose Metabolism
1. Raffinose hydrolyzing enzyme, EC 3.2.1.26
   H2O + Raffinose → D-Fructose + Melibiose  (cytosol)
   Genes: WP_077305222.1

PEP-dependent transporter
1. D-sorbitol transport via PEP:Pyr PTS
   Phosphoenolpyruvate [cytosol] + D-Sorbitol [extracellular space] → Pyruvate [cytosol] + D-Sorbitol 6-phosphate [cytosol]

Glycogen and sucrose metabolism
1. Sucrose phosphate synthase, EC 2.4.1.14
   D-Fructose 6-phosphate + UDPglucose → H+ + Sucrose 6-phosphate + UDP  (cytosol)
   Genes: WP_077306641.1

Alanine, aspartate and glutamate metabolism
1. Serine-pyruvate aminotransferase, EC 2.6.1.51
   Pyruvate + L-Serine ⇌ L-Alanine + Hydroxypyruvate  (cytosol)
   Genes: WP_077309095.1

SUCC transport
1. Succinate transport via ABC system
   ATP [cytosol] + H2O [cytosol] + Succinate [extracellular space] → ADP [cytosol] + H+ [cytosol] + Phosphate [cytosol] + Succinate [cytosol]
   Genes: WP_077307642.1

Lipopolysaccharide biosynthesis
1. DTDP-4-dehydrorhamnose reductase, EC 1.1.1.133
   DTDP-L-rhamnose + NADP+ ⇌ DTDP-4-dehydro-6-deoxy-L-mannose + H+ + NADPH  (cytosol)
   Genes: WP_077307315.1

Cofactor and Prosthetic Group Metabolism
1. Hydrogen peroxide reductase (thioredoxin), EC 1.11.1.16
   Hydrogen peroxide + Reduced thioredoxin → 2 H2O + Oxidized thioredoxin  (cytosol)
   Genes: (WP_077304256.1 and WP_077308171.1) or (WP_077305215.1 and WP_077306500.1)

Thiamine metabolism
1. Thiaminase, EC 3.5.99.2
   H2O + Thiamin → 4-Amino-5-hydroxymethyl-2-methylpyrimidine + 4-Methyl-5-(2-hydroxyethyl)-thiazole + H+  (cytosol)
   Genes: WP_077305294.1

Tryptophan metabolism
1. Tryptophan transaminase, EC 2.6.1.27
   2-Oxoglutarate + L-Tryptophan ⇌ L-Glutamate + Indolepyruvate  (cytosol)
   Genes: WP_077310453.1 or WP_077310483.1

Aminosugar metabolism
1. UDP-N-acetyl-D-glucosamine 2-epimerase (Hydrolysis), EC 5.1.3.7
   H2O + UDP-N-acetyl-D-glucosamine → N-Acetyl-D-mannosamine + H+ + UDP  (cytosol)
   Genes: WP_077306647.1 or WP_077307116.1 or WP_077307729.1

Xylan Metabolism
1. Xylanase (endo-acting) (extracellular)
   H2O + Xylan (12 backbone units, 3 glcur side chain) → Xylan (4 backbone units, 1 glcur side chain) + Xylan (8 backbone units, 2 glcur side chain)  (extracellular space)
   Genes: WP_077307350.1
2. Xylanase (endo-acting) (extracellular)
   H2O + Xylan (8 backbone units, 2 glcur side chain) → 2 Xylan (4 backbone units, 1 glcur side chain)  (extracellular space)
   Genes: WP_077307350.1